Organism: Mus musculus (translated from human by orthology)

Regulation collected from pathway and interaction resources:
Klhl15 (Kelch-like protein 15) inhibits [this gene product] [SIGNOR; PMID 23135275]
Foxp3 (Forkhead box protein P3) regulates transcription of [this gene product] [HTRIdb; PMID 20554955]
Phosphorylation at Ser32 by Clk2 [PhosphoSite]
Phosphorylation at Ser35 by Clk2 [PhosphoSite]
Phosphorylation at Ser44 by Clk2 [PhosphoSite]
Phosphorylation at Ser46 by Clk2 [PhosphoSite]
Phosphorylation at Ser47 by Clk2 [PhosphoSite]
Phosphorylation at Ser48 by Clk2 [PhosphoSite]
Binding partners, no direction known: Camk2a [Cui2007, Wang]; Chek2 [HPRD, Lit-BM-17; PMID 15380617]; Ier3 [HPRD, SPIKE; PMID 16456541]; Ppp2ca [HINT, HPRD, IntAct, Lit-BM-17, SPIKE, Wang; PMID 16456541, 18782753, 27880917, 28330616, 33961781, 35271311, 7592815, 22379092, 8703017]; Ppp2r1a [HINT, HuRI, IntAct, Wang; PMID 18782753, 33961781, 32296183]; Sgo1 [HPRD, Wang; PMID 16541024, 16541025]

Target: Ppp2r5b
Identifier: Q6PD28
Protein name: Serine/threonine-protein phosphatase 2A 56 kDa regulatory subunit beta isoform